Urate degradation in Microbacterium pseudoresistens

Class: Purine metabolism. Proteins placed by automatic annotation (unreviewed entries).

Sub-pathway: (S)-allantoin from urate
Step 1 of 3: factor independent urate hydroxylase (EC 1.7.3.3). Genes: BKA02_001780 (A0A7Y9EX91)
  urate + O2 + H2O = 5-hydroxyisourate + H2O2 [RHEA:21368]
